Organism: Ailuropoda melanoleuca. Proteins placed by automatic annotation (unreviewed entries).

Sub-pathway: malonyl-CoA from acetyl-CoA
Step 1 of 1: acetyl-CoA carboxylase (EC 6.4.1.2). Genes: ACACA (G1M4G3)
  hydrogencarbonate + acetyl-CoA + ATP = malonyl-CoA + ADP + phosphate + H(+) [RHEA:11308]

Pathway: malonyl-CoA biosynthesis (lipid metabolism) in Ailuropoda melanoleuca.
